One subsystem of phaeogem Fistulifera solaris, a genome-scale metabolic model of Fistulifera solaris: 3 reactions and 37 genes.

1. TAG lipase / steryl ester hydrolase / phospholipase A2 / LPA acyltransferase
   a triacyl-sn-glycerol + H2O -> a 1,2-diacyl-sn-glycerol + a fatty acid + H+  (cytosol)
   Genes: (FisN_20Hh056 and FisN_20Lh056) or (FisN_11Lh168 and FisN_11Hh168) or (FisN_11Lh341 and FisN_11Hh341) or (FisN_21Hh198 and FisN_21Lh198) or (FisN_2Lh534 and FisN_2Hh534) or (FisN_4Hh373 and FisN_4Lh373) or (FisN_6Hh243 and FisN_6Lh243) or (FisN_26Lh016 and FisN_26Hh016) or (FisN_7Hh308 and FisN_7Lh308) or (FisN_25Hh088 and FisN_25Lh088) or (FisN_9Lh077)

2. hormone-sensitive lipase
   a 1,2-diacyl-sn-glycerol + H2O -> a 2-acylglycerol + a fatty acid + H+  (cytosol)
   Genes: (FisN_25Hh088 and FisN_25Lh088) or (FisN_4Hh373 and FisN_4Lh373)

3. acylglycerol lipase
   a 2-acylglycerol + H2O -> glycerol + a fatty acid + H+  (cytosol)
   Genes: (FisN_20Hh085 and FisN_20Lh085) or (FisN_30Lh066 and FisN_30Hh066) or (FisN_4Hh373 and FisN_4Lh373) or (FisN_11Lh078 and FisN_11Hh078) or (FisN_25Hh022 and FisN_25Lh022) or (FisN_8Hh198 and FisN_8Lh198) or (FisN_25Hh088 and FisN_25Lh088) or (FisN_16Hh096 and FisN_7Hh082 and FisN_7Lh082 and FisN_16Lh096) or (FisN_31Hh076) or (FisN_31Lh076)

Subsystem: triacylglycerol degradation